L-homocysteine biosynthesis in Rhipicephalus pulchellus

Class: Amino-acid biosynthesis. Proteins placed by automatic annotation (unreviewed entries).

Sub-pathway: L-homocysteine from S-adenosyl-L-homocysteine
Step 1 of 1: adenosylhomocysteinase (EC 3.13.2.1). Genes: L7LW60, L7M8R8
  S-adenosyl-L-homocysteine + H2O = L-homocysteine + adenosine [RHEA:21708]
